Type III secretion system in Fluoribacter dumoffii Tex-KL

Genome GCF_000236145.1 (Gammaproteobacteria); 7 of 37 orthologous groups present.

- FlgN, Flagellar biosynthesis/type III secretory pathway chaperone FlgN (COG3418): KQQ_RS04950 (WP_010653106.1, 161 aa)
- MltE, Lytic murein transglycosylase or regulatory protein (may contain LysM/invasin domain), includes type III secretion system proteins IagB/IpgF/YsaH (COG0741): KQQ_RS03135 (WP_010652758.1, 594 aa), KQQ_RS06505 (WP_010653406.1, 478 aa)
- SctL, Flagellar biosynthesis/Type III secretion system stator protein FliH/YscL/OrgB/HrpE, SctL family (COG1317): KQQ_RS06855 (WP_010653474.1, 215 aa)
- SctN, Flagellar biosynthesis/Type III secretion system ATPase FliI/YscN/InvC/EscN, SctN family (COG1157): KQQ_RS06860 (WP_010653475.1, 447 aa)
- SctQ, Flagellar biosynthesis/Type III secretion system protein FliN/YscQ/SpaO/HrcQ, SctQ family (COG1886): KQQ_RS17430 (WP_231294639.1, 101 aa)
- YopM, Type III secretion system effector YopM, contains leucine-rich repeats (COG4886): KQQ_RS05635 (WP_010653235.1, 285 aa)
- YopT, Type III secretion system effector YopT, cysteine protease C58 family (COG6029): KQQ_RS05470 (WP_010653205.1, 435 aa)
Not found in this genome: LcrH (COG6021), LcrQ (COG6030), SctA (COG6009), SctB (COG6010), SctD (COG6011), SctE (COG5613), SctF (COG6012), SctG (COG3126), SctI (COG6013), SctJ (COG4669), SctK (COG6014), SctO (COG6015), SctP (COG6016), SctR (COG4790), SctS (COG4794), SctT (COG4791), SctU (COG4792), SctV (COG4789), SctW (COG6017), SycN (COG6023), TyeA (COG6024), YlqH (COG2257), YopE (COG6025), YopH (COG5599), YopP (COG6026), YopR (COG6028), YscB (COG6020), YscE (COG6019), YscG (COG6018), YscX (COG6022)
